MapMan bin: Protein modification > phosphorylation > protein serine/threonine phosphatase superfamily > PPM/PP2C Mn/Mg-dependent phosphatase families
Species: Populus trichocarpa
Database: MapMan bin assignment (PLAZA 5.0)
Identifier: 18.4.25.2
Parent bin: Protein modification > phosphorylation > protein serine/threonine phosphatase superfamily
Child terms with annotated genes: Protein modification > phosphorylation > protein serine/threonine phosphatase superfamily > PPM/PP2C Mn/Mg-dependent phosphatase families > clade A phosphatase (11); Protein modification > phosphorylation > protein serine/threonine phosphatase superfamily > PPM/PP2C Mn/Mg-dependent phosphatase families > clade J phosphatase (2); Protein modification > phosphorylation > protein serine/threonine phosphatase superfamily > PPM/PP2C Mn/Mg-dependent phosphatase families > clade B phosphatase (7); Protein modification > phosphorylation > protein serine/threonine phosphatase superfamily > PPM/PP2C Mn/Mg-dependent phosphatase families > clade C phosphatase (10); Protein modification > phosphorylation > protein serine/threonine phosphatase superfamily > PPM/PP2C Mn/Mg-dependent phosphatase families > clade D phosphatase (14); Protein modification > phosphorylation > protein serine/threonine phosphatase superfamily > PPM/PP2C Mn/Mg-dependent phosphatase families > clade E phosphatase (14); Protein modification > phosphorylation > protein serine/threonine phosphatase superfamily > PPM/PP2C Mn/Mg-dependent phosphatase families > clade F phosphatase (13); Protein modification > phosphorylation > protein serine/threonine phosphatase superfamily > PPM/PP2C Mn/Mg-dependent phosphatase families > clade G phosphatase (DBP) (12); Protein modification > phosphorylation > protein serine/threonine phosphatase superfamily > PPM/PP2C Mn/Mg-dependent phosphatase families > clade H phosphatase (6); Protein modification > phosphorylation > protein serine/threonine phosphatase superfamily > PPM/PP2C Mn/Mg-dependent phosphatase families > clade I phosphatase (4)

Protein modification > phosphorylation > protein serine/threonine phosphatase superfamily > PPM/PP2C Mn/Mg-dependent phosphatase families > clade A phosphatase (11):
- LOC7489826 (protein phosphatase 2C 51)
- LOC7478176 (protein phosphatase 2C 16)
- LOC7458124 (protein phosphatase 2C 37)
- LOC7481518 (probable protein phosphatase 2C 24)
- LOC7470679 (protein phosphatase 2C 53)
- LOC7485683 (probable protein phosphatase 2C 24)
- LOC7481847 (probable protein phosphatase 2C 75)
- LOC7467562 (protein phosphatase 2C 37)
- LOC7482164 (probable protein phosphatase 2C 75)
- LOC112324315 (protein phosphatase 2C 51)
- LOC7463721 (protein phosphatase 2C 50)

Protein modification > phosphorylation > protein serine/threonine phosphatase superfamily > PPM/PP2C Mn/Mg-dependent phosphatase families > clade J phosphatase (2):
- LOC18099651 (probable protein phosphatase 2C 51)
- LOC7476862 (uncharacterized LOC7476862)

Protein modification > phosphorylation > protein serine/threonine phosphatase superfamily > PPM/PP2C Mn/Mg-dependent phosphatase families > clade B phosphatase (7):
LOC7454857, LOC7474423, LOC7494509, LOC7455250, LOC7460745, LOC18104353, LOC7487810

Protein modification > phosphorylation > protein serine/threonine phosphatase superfamily > PPM/PP2C Mn/Mg-dependent phosphatase families > clade C phosphatase (10):
LOC18094191, LOC18096949, LOC18111035, LOC7465116, LOC7475366, LOC7478821, LOC7486831, LOC7487254, LOC7488121, LOC7496512

Protein modification > phosphorylation > protein serine/threonine phosphatase superfamily > PPM/PP2C Mn/Mg-dependent phosphatase families > clade D phosphatase (14):
LOC18099137, LOC18101051, LOC18101145, LOC18106202, LOC7453657, LOC7455644, LOC7458624, LOC7468106, LOC7468929, LOC7469617, LOC7469783, LOC7472106, LOC7478643, LOC7485895

Protein modification > phosphorylation > protein serine/threonine phosphatase superfamily > PPM/PP2C Mn/Mg-dependent phosphatase families > clade E phosphatase (14):
LOC7494425, LOC7459225, LOC7488746, LOC18108583, LOC7493923, LOC7487344, LOC7471723, LOC7490829, LOC7481714, LOC112323262, LOC7462272, LOC7477217, LOC7467936, LOC18098632

Protein modification > phosphorylation > protein serine/threonine phosphatase superfamily > PPM/PP2C Mn/Mg-dependent phosphatase families > clade F phosphatase (13):
- LOC18095561 (probable protein phosphatase 2C 39)
- LOC18106782 (probable protein phosphatase 2C 58)
- LOC18107895 (probable protein phosphatase 2C 44)
- LOC7453834 (probable protein phosphatase 2C 76)
- LOC7461778 (probable protein phosphatase 2C 9)
- LOC7462318 (probable protein phosphatase 2C 39)
- LOC7465447 (probable protein phosphatase 2C 59)
- LOC7466431 (probable protein phosphatase 2C 11)
- LOC7468895 (probable protein phosphatase 2C 9)
- LOC7487241 (probable protein phosphatase 2C 44)
- LOC7489167 (probable protein phosphatase 2C 59)
- LOC7492438 (probable protein phosphatase 2C 11)
- LOC7493185 (probable protein phosphatase 2C 76)

Protein modification > phosphorylation > protein serine/threonine phosphatase superfamily > PPM/PP2C Mn/Mg-dependent phosphatase families > clade G phosphatase (DBP) (12):
- LOC18099878 (probable protein phosphatase 2C 27)
- LOC18101074 (probable protein phosphatase 2C 47)
- LOC7455402 (probable protein phosphatase 2C 49)
- LOC7460488 (probable protein phosphatase 2C 49)
- LOC7462968 (probable protein phosphatase 2C 22)
- LOC7468124 (probable protein phosphatase 2C 13)
- LOC7471085 (probable protein phosphatase 2C 13)
- LOC7474561 (probable protein phosphatase 2C 27)
- LOC7480467 (probable protein phosphatase 2C 47)
- LOC7489482 (probable protein phosphatase 2C 27)
- LOC7494709 (probable protein phosphatase 2C 27)
- LOC7495749 (probable protein phosphatase 2C 22)

Protein modification > phosphorylation > protein serine/threonine phosphatase superfamily > PPM/PP2C Mn/Mg-dependent phosphatase families > clade H phosphatase (6):
- LOC18098626 (probable protein phosphatase 2C 5)
- LOC18102562 (probable protein phosphatase 2C 15)
- LOC18104911 (probable protein phosphatase 2C 12)
- LOC7472692 (probable protein phosphatase 2C 12)
- LOC7478918 (probable protein phosphatase 2C 5)
- LOC7482850 (probable protein phosphatase 2C 15)

Protein modification > phosphorylation > protein serine/threonine phosphatase superfamily > PPM/PP2C Mn/Mg-dependent phosphatase families > clade I phosphatase (4):
LOC127904692, LOC7468692, LOC18094245, LOC7478309
